Arginine and proline metabolism in Desulfonatronospira thiodismutans ASO3 1
Subsystem of EMBL GEMs Desulfonatronospira thiodismutans ASO3 1, a genome-scale metabolic model of Desulfonatronospira thiodismutans ASO3 1. It holds 29 reactions and 24 genes.
The model file names no subsystems; reactions are grouped by the subsystem or pathway that their identifiers have in BiGG, VMH, KEGG or MetaCyc, so a group may be only a fragment of its pathway.

- N2-Acetyl-L-ornithine + H2O → Acetate + Ornithine in the cytosol. Acetylornithine deacetylase (EC 3.5.1.16), encoded by WP_008869107.1 or WP_008871119.1.
- Carbamoyl phosphate + Ornithine ⇌ L-Citrulline + H+ + Phosphate in the cytosol. Ornithine carbamoyltransferase (EC 2.1.3.3), encoded by WP_008868528.1.
- L-Aspartate + ATP + L-Citrulline → AMP + N(omega)-(L-Arginino)succinate + H+ + Diphosphate in the cytosol. Argininosuccinate synthase (EC 6.3.4.5), encoded by WP_008868526.1.
- N(omega)-(L-Arginino)succinate ⇌ L-Arginine + Fumarate in the cytosol. Argininosuccinate lyase (EC 4.3.2.1), encoded by WP_008868525.1.
- L-Arginine + H+ → Agmatine + CO2 in the cytosol. Arginine decarboxylase (EC 4.1.1.19), encoded by WP_008870382.1.
- Agmatine + H2O → Putrescine + Urea in the cytosol. Agmatinase (EC 3.5.3.11), encoded by WP_008870381.1.
- S-Adenosylmethioninamine + Putrescine → 5-Methylthioadenosine + H+ + Spermidine in the cytosol. Spermidine synthase (EC 2.5.1.16), encoded by WP_008871198.1.
- 5-Methylthioadenosine + Phosphate → Adenine + 5-Methylthio-5-deoxy-D-ribose 1-phosphate in the cytosol. 5  methylthioadenosine phosphorylase (EC 2.4.2.28), no gene assigned.
- 5-Methylthio-5-deoxy-D-ribose 1-phosphate ⇌ 5-Methylthio-5-deoxy-D-ribulose 1-phosphate in the cytosol. 5-methylthioribose-1-phosphate isomerase (EC 5.3.1.23), encoded by WP_050775149.1.
- 5-Methylthio-5-deoxy-D-ribulose 1-phosphate → H2O + 2,3-diketo-5-methylthio-1-phosphopentane in the cytosol. 5-Methylthio-5-deoxy-D-ribulose 1-phosphate dehydratase (EC 4.2.1.109), no gene assigned.
- 3 H2O + 2 NAD+ + 2,3-diketo-5-methylthio-1-phosphopentane → Formate + 4 H+ + 2 NADH + Phosphate + 2-keto-4-methylthiobutyrate in the cytosol. 2,3-diketo-5-methylthio-1-phosphopentane degradation reaction, no gene assigned.
- L-Glutamate + 2-keto-4-methylthiobutyrate → 2-Oxoglutarate + L-Methionine in the cytosol. 2-keto-4-methylthiobutyrate transamination (EC 2.6.1.5, 2.6.1.57), no gene assigned.
- 4-Aminobutanoate + 2-Oxoglutarate → L-Glutamate + Succinic semialdehyde in the cytosol. 4-aminobutyrate transaminase (EC 2.6.1.19), encoded by WP_008870591.1.
- Acetyl-CoA + L-Glutamate → N-Acetyl-L-glutamate + CoA + H+ in the cytosol. N-acetylglutamate synthase (EC 2.3.1.1), encoded by WP_008869857.1 or WP_008870445.1.
- N-Acetyl-L-glutamate + ATP → N-Acetyl-L-glutamyl 5-phosphate + ADP in the cytosol. Acetylglutamate kinase (EC 2.7.2.8), encoded by WP_008871595.1.
- N-Acetyl-L-glutamate 5-semialdehyde + NADP+ + Phosphate ⇌ N-Acetyl-L-glutamyl 5-phosphate + H+ + NADPH in the cytosol. N-acetyl-g-glutamyl-phosphate reductase (EC 1.2.1.38), encoded by WP_008869748.1.
- N2-Acetyl-L-ornithine + 2-Oxoglutarate ⇌ N-Acetyl-L-glutamate 5-semialdehyde + L-Glutamate in the cytosol. Acetylornithine transaminase (EC 2.6.1.11), encoded by WP_008870844.1.
- N-Acetyl-L-glutamate 5-semialdehyde + H2O → Acetate + L-Glutamate 5-semialdehyde in the cytosol. N-acetylornithine deacetylase, encoded by WP_008869107.1 or WP_008871119.1.
- L-Glutamate 5-semialdehyde → 1-Pyrroline-5-carboxylate + H+ + H2O in the cytosol. L-glutamate 5-semialdehyde dehydratase (spontaneous), spontaneous (no gene).
- 1-Pyrroline-5-carboxylate + 2 H2O + NAD+ → L-Glutamate + H+ + NADH in the cytosol. 1-pyrroline-5-carboxylate dehydrogenase (EC 1.5.1.12), encoded by WP_008868962.1.
- ATP + L-Glutamate → ADP + L-Glutamate 5-phosphate in the cytosol. Glutamate 5-kinase (EC 2.7.2.11), encoded by WP_008869097.1.
- L-Glutamate 5-phosphate + H+ + NADPH → L-Glutamate 5-semialdehyde + NADP+ + Phosphate in the cytosol. Glutamate-5-semialdehyde dehydrogenase (EC 1.2.1.41), encoded by WP_008868775.1.
- 1-Pyrroline-5-carboxylate + 2 H+ + NADPH → NADP+ + L-Proline in the cytosol. Pyrroline-5-carboxylate reductase (EC 1.5.1.2), encoded by WP_008870852.1.
- FAD + L-Proline → 1-Pyrroline-5-carboxylate + FADH2 + H+ in the cytosol. Proline dehydrogenase (EC 1.5.99.8), encoded by WP_008868962.1.
- 1-Pyrroline-5-carboxylate + 2 H+ + NADH → NAD+ + L-Proline in the cytosol. Pyrroline-5-carboxylate reductase(nadh) (EC 1.5.99.8), encoded by WP_008870852.1.
- H2O + NAD+ + Succinic semialdehyde → 2 H+ + NADH + Succinate in the cytosol. Succinate-semialdehyde dehydrogenase (NAD) (EC 1.2.1.24), encoded by WP_008869495.1 or WP_008870580.1.
- H2O + NADP+ + Succinic semialdehyde → 2 H+ + NADPH + Succinate in the cytosol. Succinate-semialdehyde dehydrogenase (NADP) (EC 1.2.1.79), encoded by WP_008870580.1.
- S-Adenosyl-L-methionine + H+ → S-Adenosylmethioninamine + CO2 in the cytosol. Adenosylmethionine decarboxylase (EC 4.1.1.50), no gene assigned.
- 2 ATP + L-Glutamine + H2O + Bicarbonate → 2 ADP + Carbamoyl phosphate + L-Glutamate + 2 H+ + Phosphate in the cytosol. Carbamoyl-phosphate synthase (glutamine-hydrolysing) (EC 6.3.5.5), encoded by WP_008871161.1 or (WP_008868492.1 and WP_008868745.1) or (WP_008868745.1 and WP_008871161.1).